MapMan bin: Cytoskeleton organisation > plastid movement > accessory motility factor (KAC)
Species: Triticum aestivum
Database: MapMan bin assignment (PLAZA 5.0)
Identifier: 20.5.2
Parent bin: Cytoskeleton organisation > plastid movement

Genes assigned to this bin (3):
- LOC123155026 (kinesin-like protein KIN-14L)
- LOC123162316 (kinesin-like protein KIN-14L)
- LOC123169792 (kinesin-like protein KIN-14L)
